AGORA2 Serratia marcescens UCI88: Citric acid cycle
Organism: Serratia marcescens UCI88
25 reactions and 24 genes.

- FADH2 + Ubiquinone-8 <=> FAD + Ubiquinol-8 in the cytosol. succinate dehyrdogenase (EC 1.3.99.1), encoded by ((Serratia_marcescens_UCI88__.RAST.CDS.1201 or Serratia_marcescens_UCI88__.RAST.CDS.318) and (Serratia_marcescens_UCI88__.RAST.CDS.319 or Serratia_marcescens_UCI88__.RAST.CDS.1200)) or Serratia_marcescens_UCI88__.RAST.CDS.1198 or Serratia_marcescens_UCI88__.RAST.CDS.1199.
- 3-Carboxy-1-hydroxypropyl-ThPP + lipoamide <=> S-Succinyldihydrolipoamide + Thiamine diphosphate in the cytosol. 3-Carboxy-1-hydroxypropyl-ThPP:lipoamide (EC 1.2.4.2), encoded by Serratia_marcescens_UCI88__.RAST.CDS.1202.
- 2-Oxoglutarate + H+ + Thiamine diphosphate => 3-Carboxy-1-hydroxypropyl-ThPP + CO2 in the cytosol. 2-oxoglutarate dehydrogenase (EC 1.2.4.2), encoded by Serratia_marcescens_UCI88__.RAST.CDS.1202.
- Citrate <=> cis-Aconitate + H2O in the cytosol. aconitase (half-reaction A, Citrate hydro-lyase) (EC 4.2.1.3), encoded by Serratia_marcescens_UCI88__.RAST.CDS.4194 or (unknown gene and Serratia_marcescens_UCI88__.RAST.CDS.2675).
- cis-Aconitate + H2O <=> Isocitrate in the cytosol. aconitase (half-reaction B, Isocitrate hydro-lyase) (EC 4.2.1.3), encoded by Serratia_marcescens_UCI88__.RAST.CDS.4194 or (unknown gene and Serratia_marcescens_UCI88__.RAST.CDS.2675).
- Isocitrate + NAD+ => 2-Oxoglutarate + CO2 + NADH in the cytosol. isocitrate dehydrogenase NAD irreversible, no gene assigned.
- Isocitrate + NADP+ => 2-Oxoglutarate + CO2 + NADPH in the cytosol. Isocitrate Dehydrogenase (NADP) (EC 1.1.1.42), no gene assigned.
- Isocitrate => glyoxylate + Succinate in the cytosol. Isocitrate lyase (EC 4.1.3.1), encoded by Serratia_marcescens_UCI88__.RAST.CDS.4565.
- FAD + Succinate <=> FADH2 + Fumarate in the cytosol. succinate dehydrogenase (EC 1.3.5.2), encoded by Serratia_marcescens_UCI88__.RAST.CDS.1198 or Serratia_marcescens_UCI88__.RAST.CDS.1199 or (unknown gene and (Serratia_marcescens_UCI88__.RAST.CDS.1200 or Serratia_marcescens_UCI88__.RAST.CDS.319) and (Serratia_marcescens_UCI88__.RAST.CDS.1201 or Serratia_marcescens_UCI88__.RAST.CDS.318)) or Serratia_marcescens_UCI88__.RAST.CDS.316 or Serratia_marcescens_UCI88__.RAST.CDS.317.
- Fumarate + Menaquinol 8 => Menaquinone 8 + Succinate in the cytosol. fumarate reductase (EC 1.3.99.1), encoded by (Serratia_marcescens_UCI88__.RAST.CDS.1200 or Serratia_marcescens_UCI88__.RAST.CDS.319) or (Serratia_marcescens_UCI88__.RAST.CDS.317 and Serratia_marcescens_UCI88__.RAST.CDS.1199 and unknown genes and Serratia_marcescens_UCI88__.RAST.CDS.316 and Serratia_marcescens_UCI88__.RAST.CDS.1198) or ((Serratia_marcescens_UCI88__.RAST.CDS.319 or Serratia_marcescens_UCI88__.RAST.CDS.1200) and (Serratia_marcescens_UCI88__.RAST.CDS.318 or Serratia_marcescens_UCI88__.RAST.CDS.1201)).
- L-malate + Menaquinone 8 => Menaquinol 8 + Oxaloacetate in the cytosol. Malate dehydrogenase (menaquinone 8 as acceptor) (EC 1.1.5.4), encoded by Serratia_marcescens_UCI88__.RAST.CDS.1486.
- Acetyl-CoA + H2O + Oxaloacetate => Citrate + CoA + H+ in the cytosol. citrate synthase (EC 2.3.3.1, 2.3.3.16, 2.3.3.3), no gene assigned.
- Citrate => Acetate + Oxaloacetate in the cytosol. Citrate Lyase (EC 4.1.3.6), encoded by Serratia_marcescens_UCI88__.RAST.CDS.3252 or Serratia_marcescens_UCI88__.RAST.CDS.3251 or Serratia_marcescens_UCI88__.RAST.CDS.3253.
- L-malate + NAD+ <=> H+ + NADH + Oxaloacetate in the cytosol. Malate Dehydrogenase (EC 1.1.1.299, 1.1.1.37), encoded by Serratia_marcescens_UCI88__.RAST.CDS.373.
- Citrate + CoA + H+ <=> Acetyl-CoA + H2O + Oxaloacetate in the cytosol. Oxaloacetate synthase, reversible (EC 2.3.3.1, 2.3.3.3, 4.1.3.7), encoded by Serratia_marcescens_UCI88__.RAST.CDS.1197.
- ATP + Oxaloacetate => ADP + CO2 + Phosphoenolpyruvate in the cytosol. phosphoenolpyruvate carboxykinase (EC 4.1.1.49), no gene assigned.
- Ubiquinone-8 + Succinate => Fumarate + Ubiquinol-8 in the cytosol. succinate dehydrogenase (irreversible) (EC 1.3.5.2), encoded by (Serratia_marcescens_UCI88__.RAST.CDS.319 or Serratia_marcescens_UCI88__.RAST.CDS.1200) or (Serratia_marcescens_UCI88__.RAST.CDS.316 and Serratia_marcescens_UCI88__.RAST.CDS.1198 and Serratia_marcescens_UCI88__.RAST.CDS.1199 and Serratia_marcescens_UCI88__.RAST.CDS.317 and unknown genes or ((Serratia_marcescens_UCI88__.RAST.CDS.1200 or Serratia_marcescens_UCI88__.RAST.CDS.319) and (Serratia_marcescens_UCI88__.RAST.CDS.1201 or Serratia_marcescens_UCI88__.RAST.CDS.318)).
- 2-Demethylmenaquinol 8 + Fumarate => 2-Demethylmenaquinone 8 + Succinate in the cytosol. fumarate reductase (EC 1.3.99.1), encoded by (Serratia_marcescens_UCI88__.RAST.CDS.1200 or Serratia_marcescens_UCI88__.RAST.CDS.319) or (Serratia_marcescens_UCI88__.RAST.CDS.1198 and Serratia_marcescens_UCI88__.RAST.CDS.316 and unknown genes and Serratia_marcescens_UCI88__.RAST.CDS.1199 and Serratia_marcescens_UCI88__.RAST.CDS.317) or ((Serratia_marcescens_UCI88__.RAST.CDS.1200 or Serratia_marcescens_UCI88__.RAST.CDS.319) and (Serratia_marcescens_UCI88__.RAST.CDS.1201 or Serratia_marcescens_UCI88__.RAST.CDS.318)).
- ATP + CoA + Succinate <=> ADP + phosphate + Succinyl-CoA in the cytosol. succinyl-CoA synthetase (ADP-forming) (EC 6.2.1.5), encoded by Serratia_marcescens_UCI88__.RAST.CDS.1205 and Serratia_marcescens_UCI88__.RAST.CDS.1204.
- dihydrolipoamide + Succinyl-CoA => S-Succinyldihydrolipoamide + CoA in the cytosol. succinyl-CoA:enzyme N6-(dihydrolipoyl)lysine S-succinyltransferase, irreversible, encoded by Serratia_marcescens_UCI88__.RAST.CDS.1203.
- Fumarate + Ubiquinol-8 => Ubiquinone-8 + Succinate in the cytosol. fumarate reductase (EC 1.3.99.1), no gene assigned.
- Fumarate + H2O <=> L-malate in the cytosol. Fumarase (EC 4.2.1.2), encoded by Serratia_marcescens_UCI88__.RAST.CDS.4205 or Serratia_marcescens_UCI88__.RAST.CDS.2285.
- FAD + L-malate => FADH2 + Oxaloacetate in the cytosol. (S)-Malate:FAD oxidoreductase, irreversible, encoded by Serratia_marcescens_UCI88__.RAST.CDS.1486.
- L-malate + Ubiquinone-8 => Oxaloacetate + Ubiquinol-8 in the cytosol. Malate dehydrogenase (ubiquinone 8 as acceptor) (EC 1.1.5.4), encoded by Serratia_marcescens_UCI88__.RAST.CDS.1486.
- L-malate + NAD+ => CO2 + NADH + Pyruvate in the cytosol. malic enzyme (NAD) (EC 1.1.1.38), encoded by Serratia_marcescens_UCI88__.RAST.CDS.1520.

Genes: Serratia_marcescens_UCI88__.RAST.CDS.1202, Serratia_marcescens_UCI88__.RAST.CDS.4194, Serratia_marcescens_UCI88__.RAST.CDS.2675, Serratia_marcescens_UCI88__.RAST.CDS.3252, Serratia_marcescens_UCI88__.RAST.CDS.3251, Serratia_marcescens_UCI88__.RAST.CDS.3253, Serratia_marcescens_UCI88__.RAST.CDS.1200, Serratia_marcescens_UCI88__.RAST.CDS.319, Serratia_marcescens_UCI88__.RAST.CDS.317, Serratia_marcescens_UCI88__.RAST.CDS.1199, Serratia_marcescens_UCI88__.RAST.CDS.316, Serratia_marcescens_UCI88__.RAST.CDS.1198, Serratia_marcescens_UCI88__.RAST.CDS.318, Serratia_marcescens_UCI88__.RAST.CDS.1201, Serratia_marcescens_UCI88__.RAST.CDS.4205, Serratia_marcescens_UCI88__.RAST.CDS.2285, Serratia_marcescens_UCI88__.RAST.CDS.4565, Serratia_marcescens_UCI88__.RAST.CDS.1486, Serratia_marcescens_UCI88__.RAST.CDS.373, Serratia_marcescens_UCI88__.RAST.CDS.1520, Serratia_marcescens_UCI88__.RAST.CDS.1197, Serratia_marcescens_UCI88__.RAST.CDS.1205, Serratia_marcescens_UCI88__.RAST.CDS.1204, Serratia_marcescens_UCI88__.RAST.CDS.1203